MapMan bin: Solute transport > channels > MIP family > tonoplast intrinsic protein (TIP)
Species: Solanum lycopersicum
Database: MapMan bin assignment (MapMan store resource 539)
Identifier: 24.3.1.3
Parent bin: Solute transport > channels > MIP family

Genes assigned to this bin (11):
LOC101255600, Solyc03g120470, LOC101250514, LOC101259178, LOC101267949, LOC101245626, LOC101251154, Solyc06g066560, LOC101261595, TIP, LOC778315
